Organism: Niabella drilacis. Proteins placed by automatic annotation (unreviewed entries).

Other members. Genes: SAMN04487894_103280 (A0A1G6NJE1)

Pathway: DNA replication (genetic information processing) in Niabella drilacis.
